One subsystem of AGORA2 Virgibacillus massiliensis Vm 5, a genome-scale metabolic model of Virgibacillus massiliensis Vm 5, version 2.01: 11 reactions and 13 genes.

1. D-Fructose 1-Phosphate D-Glyceraldehyde-3-Phosphate-Lyase, EC 4.1.2.13
   D-Fructose 1-phosphate <=> Dihydroxyacetone phosphate + D-Glyceraldehyde  (cytosol)
   Genes: BN990_RS03465 or BN990_RS02630

2. Rhamnulose-1-phosphate aldolase, EC 4.1.2.19
   L-Rhamnulose 1-phosphate <=> Dihydroxyacetone phosphate + (S)-lactaldehyde  (cytosol)
   Genes: BN990_RS16615 and BN990_RS16615

3. Hexokinase (D-Mannose:ATP), EC 2.7.1.1, 2.7.1.7
   ATP + D-Mannose => ADP + H+ + D-Mannose 6-phosphate  (cytosol)

4. Mannose-6-Phosphate Isomerase, EC 5.3.1.8
   D-Mannose 6-phosphate <=> D-Fructose 6-phosphate  (cytosol)
   Genes: BN990_RS04450 or BN990_RS03510 or BN990_RS20550

5. mannitol-1-phosphate 5-dehydrogenase, EC 1.1.1.17
   D-Mannitol 1-phosphate + NAD+ <=> D-Fructose 6-phosphate + H+ + NADH  (cytosol)
   Genes: BN990_RS03805

6. Alpha-galactosidase (EC 3.2.1.22)
   H2O + mannotriose (beta-1,4) <=> D-Galactose + Melibiose  (cytosol)
   Genes: BN990_RS13995

7. L-rhamnose isomerase, EC 5.3.1.14
   L-Rhamnose <=> L-Rhamnulose  (cytosol)
   Genes: BN990_RS16620

8. rhamnulokinase, EC 2.7.1.5
   ATP + L-Rhamnulose => ADP + H+ + L-Rhamnulose 1-phosphate  (cytosol)
   Genes: BN990_RS16625

9. D-Sorbitol Dehydrogenase (D-Fructose Producing), EC 1.1.1.14, 1.1.1.15
   NAD+ + D-glucitol => D-Fructose + H+ + NADH  (cytosol)
   Genes: BN990_RS05630

10. Hexokinase (D-Fructose:ATP), EC 2.7.1.1, 2.7.1.4
   ATP + D-Fructose => ADP + D-Fructose 6-phosphate + H+  (cytosol)
   Genes: BN990_RS05315

11. xylose isomerase, EC 5.3.1.5
   D-glucose <=> D-Fructose  (cytosol)
   Genes: BN990_RS03730

Subsystem: Fructose and mannose metabolism